MapMan bin: Protein translocation > endoplasmic reticulum > GET post-translational insertion system
Species: Asparagus officinalis
Database: MapMan bin assignment (PLAZA 5.0)
Identifier: 23.3.2
Parent bin: Protein translocation > endoplasmic reticulum
Child terms with annotated genes: Protein translocation > endoplasmic reticulum > GET post-translational insertion system > component GET3 (2); Protein translocation > endoplasmic reticulum > GET post-translational insertion system > component GET1 (1); Protein translocation > endoplasmic reticulum > GET post-translational insertion system > GET4-GET5 scaffold subcomplex (2)

Protein translocation > endoplasmic reticulum > GET post-translational insertion system > component GET3 (2):
- evm.TU.AsparagusV1_02.306.V1.1
- evm.TU.AsparagusV1_01.1672.V1.1

Protein translocation > endoplasmic reticulum > GET post-translational insertion system > component GET1 (1):
- evm.TU.AsparagusV1_04.2105.V1.1

Protein translocation > endoplasmic reticulum > GET post-translational insertion system > GET4-GET5 scaffold subcomplex (2):
evm.TU.AsparagusV1_02.323.V1.1, evm.TU.AsparagusV1_10.1814.V1.1
